Organism: Segatella buccae ATCC 33574. Proteins placed by automatic annotation (unreviewed entries).

Member: thymidylate synthase (EC 2.1.1.45). Genes: thyA (HMPREF6485_2543, E6KAB6)
  dUMP + (6R)-5,10-methylene-5,6,7,8-tetrahydrofolate = 7,8-dihydrofolate + dTMP [RHEA:12104]

Pathway: dTTP biosynthesis (pyrimidine metabolism) in Segatella buccae ATCC 33574.
